Leukotriene B4 biosynthesis in Drosophila melanogaster

Class: Lipid metabolism. Proteins placed by automatic annotation (unreviewed entries).

Member: leukotriene-A4 hydrolase (EC 3.3.2.6). Genes: Dmel\CG10602 (CG10602, A4V0U4), pepCG10602 (CG10602, Q9VJ39)
  leukotriene A4 + H2O = leukotriene B4 [RHEA:22324]
Other members. Genes: CG10602 (A0ACM8PYI0)
